Organism: Quercus lobata
Source: MapMan bin assignment (PLAZA 5.0)

Molybdopterin sulfurase (1):
QL04p076801

MapMan bin: Coenzyme metabolism > molybdenum cofactor biosynthesis > modification
Identifier: 7.1.4
Parent bin: Coenzyme metabolism > molybdenum cofactor biosynthesis
Child terms with annotated genes: Coenzyme metabolism > molybdenum cofactor biosynthesis > modification > molybdopterin sulfurase (ABA3) (1)
